Organism: Pseudoduganella namucuonensis. Proteins placed by automatic annotation (unreviewed entries).

Sub-pathway: L-tryptophan from chorismate
Step 1 of 5: anthranilate synthase (EC 4.1.3.27). Genes: trpE (SAMN05216552_104811, A0A1I7M1W1)
  chorismate + L-glutamine = anthranilate + pyruvate + L-glutamate + H(+) [RHEA:21732]
Step 2 of 5: anthranilate phosphoribosyltransferase (EC 2.4.2.18). Genes: trpD (SAMN05216552_104813, A0A1I7M1I0)
  N-(5-phospho-beta-D-ribosyl)anthranilate + diphosphate = 5-phospho-alpha-D-ribose 1-diphosphate + anthranilate [RHEA:11768]
Step 3 of 5: phosphoribosylanthranilate isomerase (EC 5.3.1.24). Genes: trpF (SAMN05216552_100958, A0A1I7IUT2)
  N-(5-phospho-beta-D-ribosyl)anthranilate = 1-(2-carboxyphenylamino)-1-deoxy-D-ribulose 5-phosphate [RHEA:21540]
Step 4 of 5: indole-3-glycerol-phosphate synthase (EC 4.1.1.48). Genes: trpC (SAMN05216552_104815, A0A1I7M1N2)
  1-(2-carboxyphenylamino)-1-deoxy-D-ribulose 5-phosphate + H(+) = (1S,2R)-1-C-(indol-3-yl)glycerol 3-phosphate + CO2 + H2O [RHEA:23476]
Step 5 of 5: tryptophan synthase (EC 4.2.1.20). Genes: trpB (SAMN05216552_100959, A0A1I7IUV1), trpA (SAMN05216552_100960, A0A1I7IUZ2)
  (1S,2R)-1-C-(indol-3-yl)glycerol 3-phosphate + L-serine = D-glyceraldehyde 3-phosphate + L-tryptophan + H2O [RHEA:10532]

Pathway: L-tryptophan biosynthesis (amino-acid biosynthesis) in Pseudoduganella namucuonensis.
